Terpenoid backbone biosynthesis in Serratia proteamaculans (strain 568)
Subsystem of Path2Models BMID000000140805, a genome-scale metabolic model of Serratia proteamaculans (strain 568). It holds 16 reactions and 24 genes.
The model assigns no subsystems; reactions are grouped by the KEGG pathway of their KEGG reaction, so a group may be only a fragment of its pathway. Arrows are two-way because the pipeline did not curate directions.

reaction | equation | compartment | EC | gene rule | PMID
Acetyl-CoA:acetyl-CoA C-acetyltransferase | CoA + acetoacetyl-CoA(4-) <-> 2 acetyl-CoA(4-) | intracellular | 2.3.1.16, 2.3.1.9 | Spro_0592 or Spro_4857 | -
1-Deoxy-D-xylulose-5-phosphate pyruvate-lyase (carboxylating) | H(+) + pyruvate + D-glyceraldehyde 3-phosphate <-> CO(2) + 1-deoxy-D-xylulose 5-phosphate(2-) | intracellular | 2.2.1.7 | Spro_1078 or MetaCyc_GI55_1115_MONOMER | -
1-Deoxy-D-xylulose-5-phosphate isomeroreductase | H(+) + NADPH + 1-deoxy-D-xylulose 5-phosphate(2-) <-> 2-C-methyl-D-erythritol 4-phosphate(2-) + NADP(+) | intracellular | 1.1.1.267 | Spro_3786 or MetaCyc_GI55_3866_MONOMER | -
CTP: 2-C-Methyl-D-erythritol 4-phosphate cytidylyltransferase | H(+) + diphosphate(3-) + 4-CDP-2-C-methyl-D-erythritol(2-) <-> H(+) + 2-C-methyl-D-erythritol 4-phosphate(2-) + CTP(3-) | intracellular | 2.7.7.60 | Spro_0826 or MetaCyc_GI55_854_MONOMER | -
dimethyallyl diphosphate:NADP+ oxidoreductase | Dimethylallyl diphosphate + H2O + NADP(+) <-> H(+) + NADPH + 1-hydroxy-2-methyl-2-(E)-butenyl 4-diphosphate | intracellular | 1.17.1.2 | Spro_0701 or MetaCyc_GI55_729_MONOMER | -
(E)-4-hydroxy-3-methylbut-2-en-1-yl-diphosphate:oxidized ferredoxin oxidoreductase (hydrating) | H(+) + 2-C-methyl-D-erythritol 2,4-cyclic diphosphate(2-) + 2 reduced ferredoxin <-> 2 oxidized ferredoxin + H2O + 1-hydroxy-2-methyl-2-(E)-butenyl 4-diphosphate | intracellular | 1.17.7.1 | Spro_3609 or MetaCyc_GI55_3683_MONOMER | -
R08210 | Dimethylallyl diphosphate + H2O + NAD(+) <-> H(+) + NADH(2-) + 1-hydroxy-2-methyl-2-(E)-butenyl 4-diphosphate | intracellular | 1.17.1.2 | Spro_0701 | -
isopentenyl-diphosphate:NAD(P)+ oxidoreductase | H2O + NADP(+) + Isopentenyl diphosphate <-> H(+) + NADPH + 1-hydroxy-2-methyl-2-(E)-butenyl 4-diphosphate | intracellular | 1.17.1.2 | Spro_0701 or MetaCyc_GI55_729_MONOMER | -
isopentenyl-diphosphate:NAD+ oxidoreductase | H2O + NAD(+) + Isopentenyl diphosphate <-> H(+) + NADH(2-) + 1-hydroxy-2-methyl-2-(E)-butenyl 4-diphosphate | intracellular | 1.17.1.2 | Spro_0701 | -
ATP:4-(Cytidine 5'-diphospho)-2-C-methyl-D-erythritol 2-phosphotransferase | H(+) + 4-CDP-2-C-methyl-D-erythritol 2-phosphate + ADP <-> 4-CDP-2-C-methyl-D-erythritol(2-) + ATP | intracellular | 2.7.1.148 | Spro_1987 or MetaCyc_GI55_2044_MONOMER | -
2-Phospho-4-(cytidine 5'-diphospho)-2-C-methyl-D-erythritol CMP-lyase (cyclizing) | 4-CDP-2-C-methyl-D-erythritol 2-phosphate <-> 2-C-methyl-D-erythritol 2,4-cyclic diphosphate(2-) + CMP | intracellular | 4.6.1.12 | Spro_0827 or MetaCyc_GI55_855_MONOMER | -
Isopentenyl-diphosphate delta3-delta2-isomerase | Dimethylallyl diphosphate <-> Isopentenyl diphosphate | intracellular | 5.3.3.2 | Spro_2201 or MetaCyc_GI55_2260_MONOMER | -
GPPSYN-RXN | Dimethylallyl diphosphate + Isopentenyl diphosphate <-> Geranyl diphosphate + diphosphate(3-) | intracellular | 2.5.1.1, 2.5.1.10, 2.5.1.29 | Spro_1079 or MetaCyc_GI55_1116_MONOMER | -
Geranyl-diphosphate:isopentenyl-diphosphate geranyltrans-transferase | Geranyl diphosphate + Isopentenyl diphosphate <-> diphosphate(3-) + Farnesyl diphosphate | intracellular | 2.5.1.1, 2.5.1.10, 2.5.1.29 | Spro_1079 or MetaCyc_GI55_1116_MONOMER | -
(2E,6E)-farnesyl-diphosphate:isopentenyl-diphosphate cistransferase (adding 8 isopentenyl units) | Farnesyl diphosphate + 8 Isopentenyl diphosphate <-> 8 diphosphate(3-) + Undecaprenyl diphosphate | intracellular | 2.5.1.31 | Spro_3785 or MetaCyc_GI55_3865_MONOMER | -
(2E,6E)-farnesyl-diphosphate:isopentenyl-diphosphate farnesyltranstransferase (adding 5 isopentenyl units) | Farnesyl diphosphate + 5 Isopentenyl diphosphate <-> 5 diphosphate(3-) + all-trans-Octaprenyl diphosphate | intracellular | 2.5.1.90 | Spro_0472 or MetaCyc_GI55_495_MONOMER | -